Homologous recombination - Helicobacter pylori 26695
KEGG pathway hpy03440
Organism: Helicobacter pylori 26695 (Prokaryotes > Bacteria > Campylobacterota > Helicobacter)
Projected from a reference pathway through KEGG orthologs, so not all of it need apply to this organism.
Class: Genetic Information Processing > Replication and repair

## Genes
  HP_0348: single-stranded-DNA-specific exonuclease (recJ) [K07462; EC 3.1.-.-]
  HP_1245: single-strand DNA-binding protein (ssb) [K03111]
  HP_0925: recombinational DNA repair protein (recR) [K06187]
  HP_0153: recombinase (recA) [K03553]
  HP_0883: Holliday junction DNA helicase (ruvA) [K03550]
  HP_1059: Holliday junction DNA helicase (ruvB) [K03551; EC 5.6.2.4]
  HP_0877: Holliday junction endodeoxyribonuclease (ruvC) [K01159; EC 3.1.21.10]
  HP_1523: DNA recombinase (recG) [K03655; EC 5.6.2.4]
  HP_1460: DNA polymerase III alpha-subunit (dnaE) [K02337; EC 2.7.7.7]
  HP_0500: DNA polymerase III beta-subunit (dnaN) [K02338; EC 2.7.7.7]
  HP_0717: DNA polymerase III gamma and tau subunits (dnaX) [K02343; EC 2.7.7.7]
  HP_1247: predicted coding region HP1247 [K02340; EC 2.7.7.7]
  HP_1231: DNA polymerase III delta prime subunit (holB) [K02341; EC 2.7.7.7]
  HP_1387: DNA polymerase III epsilon subunit (dnaQ) [K02342; EC 2.7.7.7]
  HP_0387: primosomal protein replication factor (priA) [K04066; EC 5.6.2.4]
